DNA replication in Paraburkholderia lycopersici

Class: Genetic information processing. Proteins placed by automatic annotation (unreviewed entries).

Member: ribonucleoside-diphosphate reductase (EC 1.17.4.1). Genes: SAMN05421548_12919 (A0A1G6YZ20), SAMN05421548_12920 (A0A1G6YZH4)
  a 2'-deoxyribonucleoside 5'-diphosphate + [thioredoxin]-disulfide + H2O = a ribonucleoside 5'-diphosphate + [thioredoxin]-dithiol [RHEA:23252]
